GMP biosynthesis in Rhodophyticola porphyridii

Class: Purine metabolism. Proteins placed by automatic annotation (unreviewed entries).

Sub-pathway: GMP from XMP (L-Gln route)
Step 1 of 1: GMP synthase (glutamine-hydrolyzing) (EC 6.3.5.2). Genes: guaA (D9R08_13710, A0A3L9XXW7)
  XMP + L-glutamine + ATP + H2O = GMP + L-glutamate + AMP + diphosphate + 2 H(+) [RHEA:11680]
